# Terpenoid backbone biosynthesis - Ectopseudomonas chengduensis
KEGG pathway pche00900
Organism: Ectopseudomonas chengduensis (Prokaryotes > Bacteria > other Gammaproteobacteria > Ectopseudomonas)
The steps and any description are KEGG's general ones. This genome's genes are matched to them by orthology.
Class: Metabolism > Metabolism of terpenoids and polyketides

C5 isoprenoid biosynthesis, non-mevalonate pathway (module M00096, partly present):
1) D-Glyceraldehyde 3-phosphate + Pyruvate <=> 1-Deoxy-D-xylulose 5-phosphate. Pyruvate + D-Glyceraldehyde 3-phosphate <=> 1-Deoxy-D-xylulose 5-phosphate + CO2 (R05636, EC 2.2.1.7). Catalysed by 1-deoxy-D-xylulose-5-phosphate synthase: dxs (QYM18_04055).
2) 1-Deoxy-D-xylulose 5-phosphate => 2-C-Methyl-D-erythritol 4-phosphate. 2-C-Methyl-D-erythritol 4-phosphate + NADP+ <=> 1-Deoxy-D-xylulose 5-phosphate + NADPH + H+ (R05688, EC 1.1.1.267). Catalysed by 1-deoxy-D-xylulose-5-phosphate reductoisomerase: ispC (QYM18_23845).
3) 2-C-Methyl-D-erythritol 4-phosphate => 4-(Cytidine 5'-diphospho)-2-C-methyl-D-erythritol. 2-C-Methyl-D-erythritol 4-phosphate + CTP <=> 4-(Cytidine 5'-diphospho)-2-C-methyl-D-erythritol + Diphosphate (R05633, EC 2.7.7.60). Catalysed by 2-C-methyl-D-erythritol 4-phosphate cytidylyltransferase: ispD (QYM18_23765).
4) 4-(Cytidine 5'-diphospho)-2-C-methyl-D-erythritol => 2-Phospho-4-(cytidine 5'-diphospho)-2-C-methyl-D-erythritol. 4-(Cytidine 5'-diphospho)-2-C-methyl-D-erythritol + ATP <=> 2-Phospho-4-(cytidine 5'-diphospho)-2-C-methyl-D-erythritol + ADP (R05634, EC 2.7.1.148). Catalysed by 4-diphosphocytidyl-2-C-methyl-D-erythritol kinase: ispE (QYM18_13005).
5) 2-Phospho-4-(cytidine 5'-diphospho)-2-C-methyl-D-erythritol => 2-C-Methyl-D-erythritol 2,4-cyclodiphosphate. 2-Phospho-4-(cytidine 5'-diphospho)-2-C-methyl-D-erythritol <=> 2-C-Methyl-D-erythritol 2,4-cyclodiphosphate + CMP (R05637, EC 4.6.1.12). Catalysed by 2-C-methyl-D-erythritol 2,4-cyclodiphosphate synthase: ispF (QYM18_23740).
6) 2-C-Methyl-D-erythritol 2,4-cyclodiphosphate => 1-Hydroxy-2-methyl-2-butenyl 4-diphosphate. 2-C-Methyl-D-erythritol 2,4-cyclodiphosphate + 2 Reduced ferredoxin <=> 1-Hydroxy-2-methyl-2-butenyl 4-diphosphate + H2O + 2 Oxidized ferredoxin (R08689, EC 1.17.7.1). Catalysed by (E)-4-hydroxy-3-methylbut-2-enyl-diphosphate synthase: ispG (QYM18_01775). Alternatively: 1-Hydroxy-2-methyl-2-butenyl 4-diphosphate + H2O + Oxidized flavodoxin <=> 2-C-Methyl-D-erythritol 2,4-cyclodiphosphate + Reduced flavodoxin (R10859, EC 1.17.7.3). Catalysed by (E)-4-hydroxy-3-methylbut-2-enyl-diphosphate synthase: ispG.
7) 1-Hydroxy-2-methyl-2-butenyl 4-diphosphate => Isopentenyl diphosphate. 1-Hydroxy-2-methyl-2-butenyl 4-diphosphate + 2 Reduced ferredoxin + 2 H+ <=> Isopentenyl diphosphate + 2 Oxidized ferredoxin + H2O (R05884, EC 1.17.7.4). Catalysed by 4-hydroxy-3-methylbut-2-en-1-yl diphosphate reductase: ispH (QYM18_12620).
8) Isopentenyl diphosphate <=> Dimethylallyl diphosphate. Reaction R01123. No gene is listed for this step.

C10-C20 isoprenoid biosynthesis, bacteria (module M00364, partly present):
1) Dimethylallyl diphosphate + Isopentenyl diphosphate => Geranyl diphosphate. Dimethylallyl diphosphate + Isopentenyl diphosphate <=> Diphosphate + Geranyl diphosphate (R01658, EC 2.5.1.1). Catalysed by geranylgeranyl diphosphate synthase, type II: QYM18_04040.
2) Geranyl diphosphate + Isopentenyl diphosphate => trans,trans-Farnesyl diphosphate. Geranyl diphosphate + Isopentenyl diphosphate <=> Diphosphate + trans,trans-Farnesyl diphosphate (R02003, EC 2.5.1.10). Catalysed by geranylgeranyl diphosphate synthase, type II: QYM18_04040.
3) trans,trans-Farnesyl diphosphate + Isopentenyl diphosphate => Geranylgeranyl diphosphate. trans,trans-Farnesyl diphosphate + Isopentenyl diphosphate <=> Diphosphate + Geranylgeranyl diphosphate (R02061, EC 2.5.1.29). Catalysed by geranylgeranyl diphosphate synthase, type II: QYM18_04040.

Further reactions:
Acetyl-CoA <=> Acetoacetyl-CoA. 2 Acetyl-CoA <=> CoA + Acetoacetyl-CoA (R00238, EC 2.3.1.9). Catalysed by acetyl-CoA C-acetyltransferase: QYM18_11475, QYM18_13410, QYM18_16585, QYM18_18220, QYM18_21195, QYM18_02850, QYM18_03730.
(S)-3-Hydroxy-3-methylglutaryl-CoA <=> (R)-Mevalonate. (R)-Mevalonate + CoA + 2 NAD+ <=> (S)-3-Hydroxy-3-methylglutaryl-CoA + 2 NADH + 2 H+ (R02081, EC 1.1.1.88). Catalysed by hydroxymethylglutaryl-CoA reductase: QYM18_18845.
trans-Anhydromevalonate 5-phosphate => Isopentenyl phosphate. trans-Anhydromevalonate 5-phosphate <=> Isopentenyl phosphate + CO2 (R12895, EC 4.1.1.126). Catalysed by flavin prenyltransferase: ubiX (QYM18_03755).
1-Hydroxy-2-methyl-2-butenyl 4-diphosphate => Dimethylallyl diphosphate. Dimethylallyl diphosphate + 2 Oxidized ferredoxin + H2O <=> 1-Hydroxy-2-methyl-2-butenyl 4-diphosphate + 2 Reduced ferredoxin + 2 H+ (R08210, EC 1.17.7.4). Catalysed by 4-hydroxy-3-methylbut-2-en-1-yl diphosphate reductase: ispH.
trans,trans-Farnesyl diphosphate => di-trans,poly-cis-Undecaprenyl diphosphate. trans,trans-Farnesyl diphosphate + 8 Isopentenyl diphosphate <=> di-trans,poly-cis-Undecaprenyl diphosphate + 8 Diphosphate (R06447, EC 2.5.1.31). Catalysed by undecaprenyl diphosphate synthase: uppS (QYM18_23855).
trans,trans-Farnesyl diphosphate => all-trans-Octaprenyl diphosphate. trans,trans-Farnesyl diphosphate + 5 Isopentenyl diphosphate <=> all-trans-Octaprenyl diphosphate + 5 Diphosphate (R09248, EC 2.5.1.90). Catalysed by octaprenyl-diphosphate synthase: QYM18_02960.
